Organism: Psychrosphaera saromensis. Proteins placed by automatic annotation (unreviewed entries).

Sub-pathway: glycine from L-threonine
Step 1 of 2: L-threonine 3-dehydrogenase (EC 1.1.1.103). Genes: tdh (BTO11_03055, A0A2S7V0R7)
  L-threonine + NAD(+) = (2S)-2-amino-3-oxobutanoate + NADH + H(+) [RHEA:13161]
Step 2 of 2: glycine C-acetyltransferase (EC 2.3.1.29). Genes: kbl (BTO11_03050, A0A2S7US06)
  glycine + acetyl-CoA = (2S)-2-amino-3-oxobutanoate + CoA [RHEA:20736]

Pathway: L-threonine degradation via oxydo-reductase pathway (amino-acid degradation) in Psychrosphaera saromensis.
